Organism: Polymorphobacter multimanifer. Proteins placed by automatic annotation (unreviewed entries).

Sub-pathway: GMP from XMP (L-Gln route)
Step 1 of 1: GMP synthase (glutamine-hydrolyzing) (EC 6.3.5.2). Genes: guaA (FHS79_001754, A0A841LCP6)
  XMP + L-glutamine + ATP + H2O = GMP + L-glutamate + AMP + diphosphate + 2 H(+) [RHEA:11680]

Pathway: GMP biosynthesis (purine metabolism) in Polymorphobacter multimanifer.
